Organism: Uruburuella suis 125802, genome GCF_022870845.1 (Betaproteobacteria); 11 of 18 orthologous groups of one pathway present.

- GpsA, Glycerol-3-phosphate dehydrogenase (COG0240; EC 1.1.1.94): LVJ78_RS10675 (WP_132954365.1, 329 aa)
- GldA, Glycerol dehydrogenase (COG0371; EC 1.1.1.6): LVJ78_RS11095 (WP_132954598.1, 366 aa)
- Idi, Isopentenyldiphosphate isomerase (COG1443; EC 5.3.3.2): LVJ78_RS01775 (WP_132954205.1, 299 aa)
- LldD, Isopentenyl-diphosphate delta-isomerase (COG1304; EC 5.3.3.2): LVJ78_RS00590 (WP_132953729.1, 400 aa), LVJ78_RS06610 (WP_132952182.1, 385 aa)
- Dxr, 1-deoxy-D-xylulose 5-phosphate reductoisomerase (COG0743; EC 1.1.1.267): LVJ78_RS01440 (WP_132953556.1, 395 aa)
- IspA, Geranylgeranyl pyrophosphate synthase (COG0142; EC 2.5.1.10): LVJ78_RS00055 (WP_132952634.1, 297 aa), LVJ78_RS02245 (WP_132954463.1, 324 aa)
- IspD, 2-C-methyl-D-erythritol 4-phosphate cytidylyltransferase (COG1211; EC 2.7.7.60): LVJ78_RS07505 (WP_132954240.1, 232 aa)
- IspE, 4-diphosphocytidyl-2-C-methyl-D-erythritol 2-phosphate synthase (COG1947; EC 2.7.1.148): LVJ78_RS05180 (WP_132952506.1, 282 aa)
- IspF, 2-C-methyl-D-erythritol 2,4-cyclodiphosphate synthase (COG0245; EC 4.6.1.12): LVJ78_RS07500 (WP_132954241.1, 159 aa)
- IspG, 4-hydroxy-3-methylbut-2-enyl diphosphate synthase IspG/GcpE (COG0821; EC 1.17.7.1;EC 1.17.7.3): LVJ78_RS06715 (WP_132952145.1, 423 aa)
- IspH, 4-Hydroxy-3-methylbut-2-enyl diphosphate reductase IspH (COG0761; EC 1.17.7.4): LVJ78_RS04730 (WP_132954930.1, 312 aa)
Not found in this genome: GlpA (COG0578), DAK1 (COG2376), PksG (COG3425), HMG1 (COG1257), ERG12 (COG1577), ERG8 (COG3890), MVD1 (COG3407)

Pathway or system: Isoprenoid biosynthesis.
